Pathway: Phenylalanine, tyrosine and tryptophan biosynthesis - Methanothermobacter marburgensis
KEGG pathway mmg00400
Organism: Methanothermobacter marburgensis (Prokaryotes > Archaea > Methanobacteriota > Methanothermobacter)
The steps and any description are KEGG's general ones. This genome's genes are matched to them by orthology.
Class: Metabolism > Amino acid metabolism

Tryptophan biosynthesis, chorismate => tryptophan (module M00023, complete in this genome):
1) Chorismate => Anthranilate. Chorismate + Ammonia <=> Anthranilate + Pyruvate + H2O (R00985, EC 4.1.3.27). Catalysed by anthranilate synthase component I: trpE (MTBMA_c02340); anthranilate synthase component II: trpG (MTBMA_c02350). Alternatively: Chorismate + L-Glutamine <=> Anthranilate + Pyruvate + L-Glutamate (R00986, EC 4.1.3.27). Catalysed by anthranilate synthase component I: trpE; anthranilate synthase component II: trpG.
2) Anthranilate <=> N-(5-Phospho-D-ribosyl)anthranilate. N-(5-Phospho-D-ribosyl)anthranilate + Diphosphate <=> Anthranilate + 5-Phospho-alpha-D-ribose 1-diphosphate (R01073, EC 2.4.2.18). Catalysed by anthranilate phosphoribosyltransferase: trpD (MTBMA_c02400).
3) N-(5-Phospho-D-ribosyl)anthranilate <=> 1-(2-Carboxyphenylamino)-1-deoxy-D-ribulose 5-phosphate (R03509, EC 5.3.1.24). Catalysed by phosphoribosylanthranilate isomerase: trpF (MTBMA_c02370).
4) 1-(2-Carboxyphenylamino)-1-deoxy-D-ribulose 5-phosphate <=> Indoleglycerol phosphate. 1-(2-Carboxyphenylamino)-1-deoxy-D-ribulose 5-phosphate <=> Indoleglycerol phosphate + CO2 + H2O (R03508, EC 4.1.1.48). Catalysed by indole-3-glycerol phosphate synthase: trpC (MTBMA_c02360).
5) Indoleglycerol phosphate <=> L-Tryptophan. L-Serine + Indoleglycerol phosphate <=> L-Tryptophan + D-Glyceraldehyde 3-phosphate + H2O (R02722, EC 4.2.1.20). Catalysed by tryptophan synthase alpha chain: trpA (MTBMA_c02390); tryptophan synthase beta chain: trpB2 (MTBMA_c02380); tryptophan synthase beta chain: trpB1 (MTBMA_c00590).

Shikimate pathway, phosphoenolpyruvate + erythrose-4P => chorismate (module M00022, partly present):
1) Phosphoenolpyruvate + D-Erythrose 4-phosphate => 2-Dehydro-3-deoxy-D-arabino-heptonate 7-phosphate. Reaction R01826. No gene is listed for this step.
2) 2-Dehydro-3-deoxy-D-arabino-heptonate 7-phosphate => 3-Dehydroquinate. Reaction R03083. No gene is listed for this step.
3) 3-Dehydroquinate <=> 3-Dehydroshikimate. 3-Dehydroquinate <=> 3-Dehydroshikimate + H2O (R03084, EC 4.2.1.10). Catalysed by 3-dehydroquinate dehydratase I: aroD (MTBMA_c09530).
4) 3-Dehydroshikimate <=> Shikimate. Shikimate + NADP+ <=> 3-Dehydroshikimate + NADPH + H+ (R02413, EC 1.1.1.25). Catalysed by shikimate dehydrogenase: aroE (MTBMA_c06920).
5) Shikimate => Shikimate 3-phosphate. ATP + Shikimate <=> ADP + Shikimate 3-phosphate (R02412, EC 2.7.1.71). Catalysed by shikimate kinase: aroK (MTBMA_c12010).
6) Shikimate 3-phosphate <=> 5-O-(1-Carboxyvinyl)-3-phosphoshikimate. Phosphoenolpyruvate + Shikimate 3-phosphate <=> Orthophosphate + 5-O-(1-Carboxyvinyl)-3-phosphoshikimate (R03460, EC 2.5.1.19). Catalysed by 3-phosphoshikimate 1-carboxyvinyltransferase: aroA (MTBMA_c11610).
7) 5-O-(1-Carboxyvinyl)-3-phosphoshikimate => Chorismate. 5-O-(1-Carboxyvinyl)-3-phosphoshikimate <=> Chorismate + Orthophosphate (R01714, EC 4.2.3.5). Catalysed by chorismate synthase: aroC (MTBMA_c11430).

Phenylalanine biosynthesis, chorismate => phenylpyruvate => phenylalanine (module M00024, partly present):
1) Chorismate <=> Prephenate (R01715, EC 5.4.99.5). Catalysed by chorismate mutase: aroH (MTBMA_c12000).
2) Prephenate => Phenylpyruvate. Prephenate <=> Phenylpyruvate + H2O + CO2 (R01373, EC 4.2.1.51). Catalysed by prephenate dehydratase: pheA (MTBMA_c16050).
3) Phenylpyruvate <=> L-Phenylalanine. L-Phenylalanine + 2-Oxoglutarate <=> Phenylpyruvate + L-Glutamate (R00694, EC 2.6.1.1, 2.6.1.9). Catalysed by aspartate aminotransferase: asp1 (MTBMA_c02720), asp2 (MTBMA_c04630); histidinol-phosphate aminotransferase: hisC (MTBMA_c01730).

Tyrosine biosynthesis, chorismate => HPP => tyrosine (module M00025, partly present):
1) Chorismate <=> Prephenate. Reaction R01715 (aroH), as in step 1 of module M00024.
2) Prephenate <=> 3-(4-Hydroxyphenyl)pyruvate. Prephenate + NAD+ <=> 3-(4-Hydroxyphenyl)pyruvate + CO2 + NADH + H+ (R01728, EC 1.3.1.12). Catalysed by prephenate dehydrogenase: tyrA (MTBMA_c02240).
3) 3-(4-Hydroxyphenyl)pyruvate <=> L-Tyrosine. L-Tyrosine + 2-Oxoglutarate <=> 3-(4-Hydroxyphenyl)pyruvate + L-Glutamate (R00734, EC 2.6.1.1, 2.6.1.9). Catalysed by aspartate aminotransferase: asp1, asp2; histidinol-phosphate aminotransferase: hisC.

Further reactions:
L-Arogenate => L-Phenylalanine. L-Arogenate <=> L-Phenylalanine + H2O + CO2 (R00691, EC 4.2.1.51). Catalysed by prephenate dehydratase: pheA.
Indoleglycerol phosphate <=> Indole. Indoleglycerol phosphate <=> Indole + D-Glyceraldehyde 3-phosphate (R02340, EC 4.2.1.20). Catalysed by tryptophan synthase alpha chain: trpA; tryptophan synthase beta chain: trpB2; tryptophan synthase beta chain: trpB1.
Indole => L-Tryptophan. L-Serine + Indole <=> L-Tryptophan + H2O (R00674, EC 4.2.1.20). Catalysed by tryptophan synthase alpha chain: trpA; tryptophan synthase beta chain: trpB2; tryptophan synthase beta chain: trpB1.
6-Deoxy-5-ketofructose 1-phosphate + L-Aspartate 4-semialdehyde => 2-Amino-3,7-dideoxy-D-threo-hept-6-ulosonic acid. L-Aspartate 4-semialdehyde + 6-Deoxy-5-ketofructose 1-phosphate <=> 2-Amino-3,7-dideoxy-D-threo-hept-6-ulosonic acid + Hydroxypyruvaldehyde phosphate (R08568, EC 2.2.1.10). Catalysed by fructose-bisphosphate aldolase / 2-amino-3,7-dideoxy-D-threo-hept-6-ulosonate synthase: fbaB (MTBMA_c09600).
2-Amino-3,7-dideoxy-D-threo-hept-6-ulosonic acid => 3-Dehydroquinate. 2-Amino-3,7-dideoxy-D-threo-hept-6-ulosonic acid + H2O + NAD+ <=> 3-Dehydroquinate + Ammonia + NADH + H+ (R08569, EC 1.4.1.24). Catalysed by 3-dehydroquinate synthase II: aroB (MTBMA_c09610).

Modules complete in this genome:
Tryptophan biosynthesis, chorismate => tryptophan (M00023)
